Organism: Miscanthus sinensis
Source: MapMan bin assignment (PLAZA 5.0)

Subgroup 1 (1):
Misin18G261500

Subgroup 2 (1):
Misin07G327700

Light-responsive regulatory protein (10):
Misin02G385800, Misin07G406800, Misin08G196400, Misin10G155900, Misin11G230700, Misin12G244300, Misin16G075100, Misin17G069100, MisinT541700, MisinT545600

MapMan bin: Photosynthesis > photophosphorylation > photosystem II > photosynthetic acclimation > acclimation factor activities
Identifier: 1.1.1.5.5
Parent bin: Photosynthesis > photophosphorylation > photosystem II > photosynthetic acclimation
Child terms with annotated genes: Photosynthesis > photophosphorylation > photosystem II > photosynthetic acclimation > acclimation factor activities > acclimation factor (MPH2) (1); Photosynthesis > photophosphorylation > photosystem II > photosynthetic acclimation > acclimation factor activities > acclimation factor (APE) (1); Photosynthesis > photophosphorylation > photosystem II > photosynthetic acclimation > acclimation factor activities > light-responsive regulatory protein (SEP) (10)
